# Sulfur metabolism - Gymnogyps californianus (California condor)
KEGG pathway gcl00920
Organism: Gymnogyps californianus (California condor) (Eukaryotes > Animals > Birds > Accipitriformes)
Projected from a reference pathway through KEGG orthologs, so not all of it need apply to this organism.
Class: Metabolism > Energy metabolism

Reactions
  Sulfate <=> Adenylyl sulfate. ATP + Sulfate <=> Diphosphate + Adenylyl sulfate (R00529, EC 2.7.7.4). Catalysed by 3'-phosphoadenosine 5'-phosphosulfate synthase: PAPSS1 (127015662), PAPSS2 (127017864).
  Adenylyl sulfate => 3'-Phosphoadenylyl sulfate. ATP + Adenylyl sulfate <=> ADP + 3'-Phosphoadenylyl sulfate (R00509, EC 2.7.1.25). Catalysed by 3'-phosphoadenosine 5'-phosphosulfate synthase: PAPSS1, PAPSS2.
  3'-Phosphoadenylyl sulfate => Adenylyl sulfate. 3'-Phosphoadenylyl sulfate + H2O <=> Adenylyl sulfate + Orthophosphate (R00508, EC 3.1.3.7). Catalysed by 3'(2'), 5'-bisphosphate nucleotidase: BPNT1 (127014134); Golgi-resident PAP phosphatase: BPNT2 (127013820).
  Hydrogen sulfide => S-Sulfanylglutathione. Hydrogen sulfide + Glutathione + Quinone <=> S-Sulfanylglutathione + Hydroquinone (R11929, EC 1.8.5.8). Catalysed by eukaryotic sulfide quinone oxidoreductase: SQOR (127020399).
  Methanethiol => Hydrogen sulfide. Methanethiol + Oxygen + H2O <=> Hydrogen sulfide + Formaldehyde + Hydrogen peroxide (R01851, EC 1.8.3.4). Catalysed by methanethiol oxidase: 127026807, 127026808, 127026809.
  Thiosulfate => Sulfite. Thiosulfate + Cyanide ion <=> Sulfite + Thiocyanate (R01931, EC 2.8.1.1). Catalysed by thiosulfate/3-mercaptopyruvate sulfurtransferase: MPST (127016953), TST (127016959).
